Amino acid metabolism > biosynthesis > serine family > cysteine > serine O-acetyltransferase (SAT)
Micromonas commoda, MapMan bin assignment (PLAZA 5.0)

Identifier: 4.1.4.2.1
Parent bin: Amino acid metabolism > biosynthesis > serine family > cysteine

Genes assigned to this bin (3):
- MCO02G080
- MCO05G462
- MCO15G451
